Protein biosynthesis > ribosome biogenesis > large ribosomal subunit (LSU) > LSU proteome > component RPL32
Utricularia gibba, MapMan bin assignment (PLAZA 5.0)

Identifier: 17.1.2.1.33
Parent bin: Protein biosynthesis > ribosome biogenesis > large ribosomal subunit (LSU) > LSU proteome

Genes assigned to this bin (3):
- unitig_61.g26341
- unitig_0.g1225
- unitig_0.g1221
